# Coenzyme metabolism > iron-sulfur cluster assembly machinery > plastidial SUF system > assembly phase > SUF-SE sulfur transfer complex > cysteine desulfurase component NFS2

Organism: Asparagus officinalis
Source: MapMan bin assignment (PLAZA 5.0)

Genes assigned to this bin (2):
- evm.TU.AsparagusV1_02.1836.V1.1
- evm.TU.AsparagusV1_08.3332.V1.1

Identifier: 7.11.1.1.2.1
Parent bin: Coenzyme metabolism > iron-sulfur cluster assembly machinery > plastidial SUF system > assembly phase > SUF-SE sulfur transfer complex
